Sec pathway in Tuwongella immobilis

Genome GCF_901538355.1 (Planctomycetota); 6 of 9 orthologous groups present.

- SecA, Preprotein translocase subunit SecA (COG0653): GMBLW1_RS20375 (WP_162659734.1, 1341 aa), GMBLW1_RS20445 (WP_232056303.1, 673 aa)
- SecE, Preprotein translocase subunit SecE (COG0690): GMBLW1_RS26245 (WP_232056065.1, 347 aa)
- SecY, Preprotein translocase subunit SecY (COG0201): GMBLW1_RS10535 (WP_197740693.1, 461 aa)
- Srp, Signal recognition particle GTPase Srp/Ffh (COG0541): GMBLW1_RS21855 (WP_162659997.1, 487 aa)
- FtsY, Signal recognition particle GTPase FtsY (COG0552): GMBLW1_RS13195 (WP_162658318.1, 303 aa)
- YidC, Membrane protein insertase Oxa1/YidC/SpoIIIJ (COG0706): GMBLW1_RS15250 (WP_232056219.1, 794 aa)
Not found in this genome: SecB (COG1952), SecG (COG1314), Oxa1 (COG1422)
